# Cell wall organisation > hemicellulose > arabinogalactan > biosynthesis > beta-1,6-glucuronosyltransferase

Organism: Solanum lycopersicum
Source: MapMan bin assignment (MapMan store resource 539)

Genes assigned to this bin (3):
- LOC101255423 (beta-glucuronosyltransferase GlcAT14C)
- Solyc03g077910
- LOC101262471 (beta-glucuronosyltransferase GlcAT14B)

Identifier: 21.2.5.1.3
Parent bin: Cell wall organisation > hemicellulose > arabinogalactan > biosynthesis
